Organism: Actinidia chinensis
Source: MapMan bin assignment (PLAZA 5.0)

Genes assigned to this bin (1):
- Actinidia25054

MapMan bin: Carbohydrate metabolism > starch metabolism > biosynthesis > plastidial phosphoglucomutase
Identifier: 3.2.2.2
Parent bin: Carbohydrate metabolism > starch metabolism > biosynthesis
